Chromatin organisation > post-translational histone modification > histone lysine methylation > AOD group histone demethylase activities
Phyllostachys edulis, MapMan bin assignment (PLAZA 5.0)

Identifier: 12.3.3.7
Parent bin: Chromatin organisation > post-translational histone modification > histone lysine methylation
Child terms with annotated genes: Chromatin organisation > post-translational histone modification > histone lysine methylation > AOD group histone demethylase activities > lysine-specific demethylase (LDL/KDM1) (5); Chromatin organisation > post-translational histone modification > histone lysine methylation > AOD group histone demethylase activities > lysine-specific demethylase (LDL3) (2)

Chromatin organisation > post-translational histone modification > histone lysine methylation > AOD group histone demethylase activities > lysine-specific demethylase (LDL/KDM1) (5):
PH02Gene00982 PH02Gene06496 PH02Gene12599 PH02Gene26712 PH02Gene26878

Chromatin organisation > post-translational histone modification > histone lysine methylation > AOD group histone demethylase activities > lysine-specific demethylase (LDL3) (2):
PH02Gene22561 PH02Gene35099
